AGORA2 Dialister micraerophilus DSM 19965: genome-scale metabolic model of Dialister micraerophilus DSM 19965 (version 2.01)
AGORA2 reconstructs the metabolism of human-associated microbes: drafts from KBase/ModelSEED refined with the DEMETER pipeline (Heinken et al. 2023, PMID 36658342).

The model has 776 reactions, 787 metabolites and 305 genes. Metabolites by compartment: cytosol 641, extracellular space 73, periplasm 73.

Subsystems (reactions, genes):
- Transport, periplasmatic: 148, 0
- Glycerophospholipid metabolism: 92, 9
- Fatty acid synthesis: 89, 7
- Exchange/demand reaction: 81, 100
- Nucleotide interconversion: 37, 16
- Lipopolysaccharide biosynthesis: 30, 12
- Cell wall biosynthesis: 28, 16
- Folate metabolism: 20, 12
- Peptide metabolism: 18, 3
- Arginine and proline metabolism: 12, 7
- Ubiquinone and other terpenoid-quinone biosynthesis: 12, 0
- Terpenoid backbone biosynthesis: 12, 7
- Glycolysis/gluconeogenesis: 12, 10
- Purine synthesis: 11, 11
- Vitamin B2 metabolism: 11, 7
- Pentose phosphate pathway: 11, 9
- Pyruvate metabolism: 10, 7
- Fatty acid oxidation: 9, 4
- Methionine and cysteine metabolism: 8, 6
- Valine, leucine, and isoleucine metabolism: 8, 2
- Pyrimidine synthesis: 8, 16
- Aminosugar metabolism: 8, 7
- CoA synthesis: 7, 4
- NAD metabolism: 7, 6
- Vitamin B12 metabolism: 6, 1
- Propanoate metabolism: 5, 1
- Alanine and aspartate metabolism: 5, 4
- Vitamin B6 metabolism: 5, 3
- Citric acid cycle: 5, 1
- Thiamine metabolism: 5, 3
- Lysine metabolism: 4, 3
- Nucleotide salvage pathway: 4, 3
- Glutathione metabolism: 3, 4
- Glycine, serine, alanine, and threonine metabolism: 3, 3
- Cholesterol metabolism: 3, 2
- Urea cycle: 3, 5
- Galactose metabolism: 3, 2
- Phenylalanine metabolism: 3, 3
- Aminobenzoate degradation: 2, 2
- Purine catabolism: 2, 3
- Pentose and glucuronate interconversions: 2, 2
- Reactions with no subsystem: 2, 0
- Nucleotide sugar metabolism: 2, 0
- Glutamate metabolism: 2, 2
- Histidine metabolism: 2, 2
- Tryptophan metabolism: 1, 1
- Butanoate metabolism: 1, 1
- Drug metabolism: 1, 0
- Biotin metabolism: 1, 1
- Transport, extracellular: 1, 0
- Heme synthesis: 1, 1
- Pyrimidine catabolism: 1, 1
- Fructose and mannose metabolism: 1, 1
- tRNA Charging: 1, 1
- Tetrahydrobiopterin metabolism: 1, 1
- Miscellaneous: 1, 0
- Glyoxylate and dicarboxylate metabolism: 1, 1
- Oxidative phosphorylation: 1, 1
- Others: 1, 1
- Sulfur metabolism: 1, 0
- Tyrosine metabolism: 1, 2